MapMan bin: Protein homeostasis > ubiquitin-proteasome system > ubiquitin-fold protein conjugation > ubiquitin conjugation (ubiquitylation) > ubiquitin-ligase E3 activities > RING-domain E3 ligase activities > RING-H2-class ligase activities > ubiquitin protein ligase (RIN)
Species: Elaeis guineensis
Database: MapMan bin assignment (PLAZA 5.0)
Identifier: 19.2.2.1.4.3.3.5
Parent bin: Protein homeostasis > ubiquitin-proteasome system > ubiquitin-fold protein conjugation > ubiquitin conjugation (ubiquitylation) > ubiquitin-ligase E3 activities > RING-domain E3 ligase activities > RING-H2-class ligase activities

Genes assigned to this bin (2):
- p5.00_sc00002_p0235
- p5.00_sc00023_p0028
